Organism: Petunia axillaris
Source: MapMan bin assignment (PLAZA 5.0)

Genes assigned to this bin (1):
- Peaxi162Scf01064g00230

MapMan bin: Lipid metabolism > fatty acid biosynthesis > acetyl-CoA carboxylation > polymeric acetyl-CoA carboxylase complex > carboxyltransferase subunit beta
Identifier: 5.1.3.2.2
Parent bin: Lipid metabolism > fatty acid biosynthesis > acetyl-CoA carboxylation > polymeric acetyl-CoA carboxylase complex
